Transport, plasma membrane (Alcohols and acids) in Aspergillus oryzae
Subsystem of pAo_NRRL_2217 (panAsp-GEM), a genome-scale metabolic model of Aspergillus oryzae. It holds 15 reactions.

reaction | equation | compartment | EC | gene rule | PMID
r2102: Ethanol plasma membrane transport | ethanol [extracellular] <=> ethanol [cytoplasm] | several | - | - | -
r2103: Methanol plasma membrane transport | methanol [extracellular] <=> methanol [cytoplasm] | several | - | - | -
r2104: Acetate plasma membrane transport | acetate [extracellular] <=> acetate [cytoplasm] | several | - | - | -
r2105: Formate plasma membrane transport | formate [extracellular] <=> formate [cytoplasm] | several | - | - | -
r2106: L-Lactate plasma membrane transport | (S)-lactate [extracellular] <=> (S)-lactate [cytoplasm] | several | - | - | -
r2107: Lactate plasma membrane transport | (R)-lactate [extracellular] <=> (R)-lactate [cytoplasm] | several | - | - | -
r2108: Pyruvate plasma membrane transport | pyruvate [extracellular] <=> pyruvate [cytoplasm] | several | - | - | -
r2109: Succinate plasma membrane transport | succinate [extracellular] <=> succinate [cytoplasm] | several | - | - | -
r2110: Malate plasma membrane transport | (S)-malate [extracellular] <=> (S)-malate [cytoplasm] | several | - | - | -
r2111: 2-oxoglutarate plasma membrane transport | 2-oxoglutarate [extracellular] <=> 2-oxoglutarate [cytoplasm] | several | - | - | -
r2112: Citrate plasma membrane transport | citrate [extracellular] <=> citrate [cytoplasm] | several | - | - | -
r2113: Fumarate plasma membrane transport | fumarate [extracellular] <=> fumarate [cytoplasm] | several | - | - | -
r2114: Isocitrate plasma membrane transport | isocitrate [extracellular] <=> isocitrate [cytoplasm] | several | - | - | -
r2115: Oxalate plasma membrane transport | oxalate [extracellular] <=> oxalate [cytoplasm] | several | - | - | -
r2116: Oxaloacetate plasma membrane transport | oxaloacetate [extracellular] <=> oxaloacetate [cytoplasm] | several | - | - | -